MapMan bin: Protein modification > lipidation > glycophosphatidylinositol (GPI) anchor addition > GPI pre-assembly
Species: Oryza alta
Database: MapMan bin assignment (PLAZA 5.0)
Identifier: 18.3.4.1
Parent bin: Protein modification > lipidation > glycophosphatidylinositol (GPI) anchor addition
Child terms with annotated genes: Protein modification > lipidation > glycophosphatidylinositol (GPI) anchor addition > GPI pre-assembly > GPI N-acetylglucosamine transferase complex (10); Protein modification > lipidation > glycophosphatidylinositol (GPI) anchor addition > GPI pre-assembly > N-acetylglucosaminyl-phosphatidylinositol de-N-acetylase (PIG-L) (2); Protein modification > lipidation > glycophosphatidylinositol (GPI) anchor addition > GPI pre-assembly > mannosyltransferase-I complex (4); Protein modification > lipidation > glycophosphatidylinositol (GPI) anchor addition > GPI pre-assembly > mannosyltransferase-II (PIG-V) (2); Protein modification > lipidation > glycophosphatidylinositol (GPI) anchor addition > GPI pre-assembly > mannosyltransferase-III (PIG-B) (2); Protein modification > lipidation > glycophosphatidylinositol (GPI) anchor addition > GPI pre-assembly > phosphoethanolamine transferase-I (PIG-N) (2); Protein modification > lipidation > glycophosphatidylinositol (GPI) anchor addition > GPI pre-assembly > phosphoethanolamine transferase-II (PIG-F) (2); Protein modification > lipidation > glycophosphatidylinositol (GPI) anchor addition > GPI pre-assembly > phosphodiesterase (PIG-O) (2)

Protein modification > lipidation > glycophosphatidylinositol (GPI) anchor addition > GPI pre-assembly > GPI N-acetylglucosamine transferase complex (10):
GWHGAZTO041078 GWHGAZTO033810 GWHGAZTO071236 GWHGAZTO081965 GWHGAZTO082785 GWHGAZTO032914 GWHGAZTO042941 GWHGAZTO075635 GWHGAZTO019561 GWHGAZTO090610

Protein modification > lipidation > glycophosphatidylinositol (GPI) anchor addition > GPI pre-assembly > N-acetylglucosaminyl-phosphatidylinositol de-N-acetylase (PIG-L) (2):
GWHGAZTO032135, GWHGAZTO046106

Protein modification > lipidation > glycophosphatidylinositol (GPI) anchor addition > GPI pre-assembly > mannosyltransferase-I complex (4):
GWHGAZTO015728, GWHGAZTO025928, GWHGAZTO067582, GWHGAZTO075879

Protein modification > lipidation > glycophosphatidylinositol (GPI) anchor addition > GPI pre-assembly > mannosyltransferase-II (PIG-V) (2):
GWHGAZTO015158, GWHGAZTO066997

Protein modification > lipidation > glycophosphatidylinositol (GPI) anchor addition > GPI pre-assembly > mannosyltransferase-III (PIG-B) (2):
- GWHGAZTO016204
- GWHGAZTO067984

Protein modification > lipidation > glycophosphatidylinositol (GPI) anchor addition > GPI pre-assembly > phosphoethanolamine transferase-I (PIG-N) (2):
- GWHGAZTO070831
- GWHGAZTO019219

Protein modification > lipidation > glycophosphatidylinositol (GPI) anchor addition > GPI pre-assembly > phosphoethanolamine transferase-II (PIG-F) (2):
GWHGAZTO021939, GWHGAZTO000301

Protein modification > lipidation > glycophosphatidylinositol (GPI) anchor addition > GPI pre-assembly > phosphodiesterase (PIG-O) (2):
GWHGAZTO007583, GWHGAZTO060241
